Tricarboxylic acid cycle in Winogradskyella psychrotolerans RS-3

Class: Carbohydrate metabolism. Proteins placed by automatic annotation (unreviewed entries).

Sub-pathway: (S)-malate from fumarate
Step 1 of 1: fumarate hydratase (EC 4.2.1.2). Genes: fumC (ADIWIN_4065, S7VHW5)
  (S)-malate = fumarate + H2O [RHEA:12460]

Sub-pathway: isocitrate from oxaloacetate
Step 2 of 2: aconitate hydratase (EC 4.2.1.3). Genes: ADIWIN_1398 (S7XBJ1)
  citrate = D-threo-isocitrate [RHEA:10336]

Sub-pathway: succinate from succinyl-CoA (ligase route)
Step 1 of 1: succinate--CoA ligase (ADP-forming) (EC 6.2.1.5); succinate--CoA ligase (GDP-forming) (EC 6.2.1.4). Genes: sucD (ADIWIN_3591, S7VJ81), sucC (ADIWIN_2044, S7VSE9)
  succinate + ATP + CoA = succinyl-CoA + ADP + phosphate [RHEA:17661]
  GTP + succinate + CoA = succinyl-CoA + GDP + phosphate [RHEA:22120]
